# Citrate cycle (TCA cycle) - Vibrio cyclitrophicus
KEGG pathway vcc00020
Organism: Vibrio cyclitrophicus (Prokaryotes > Bacteria > other Gammaproteobacteria > Vibrio)
The steps and any description are KEGG's general ones. This genome's genes are matched to them by orthology.
Class: Metabolism > Carbohydrate metabolism

The citrate cycle (TCA cycle, Krebs cycle) is an important aerobic pathway for the final steps of the oxidation of carbohydrates and fatty acids. The cycle starts with acetyl-CoA, the activated form of acetate, derived from glycolysis and pyruvate oxidation for carbohydrates and from beta oxidation of fatty acids. The two-carbon acetyl group in acetyl-CoA is transferred to the four-carbon compound of oxaloacetate to form the six-carbon compound of citrate. In a series of reactions two carbons in citrate are oxidized to CO2 and the reaction pathway supplies NADH for use in the oxidative phosphorylation and other metabolic processes. The pathway also supplies important precursor metabolites including 2-oxoglutarate. At the end of the cycle the remaining four-carbon part is transformed back to oxaloacetate. According to the genome sequence data, many organisms seem to lack genes for the full cycle, but contain genes for specific segments.

Citrate cycle (TCA cycle, Krebs cycle) (module M00009, complete in this genome)
Step 1: Acetyl-CoA + Oxaloacetate <=> Citrate. Citrate + CoA <=> Acetyl-CoA + H2O + Oxaloacetate (R00351, EC 2.3.3.1). Catalysed by citrate synthase: FAZ90_04340.
Step 2: Citrate <=> Isocitrate. Citrate <=> cis-Aconitate + H2O (R01325, EC 4.2.1.3). Catalysed by aconitate hydratase 2 / 2-methylisocitrate dehydratase: acnB (FAZ90_02905). Then: Isocitrate <=> cis-Aconitate + H2O (R01900, EC 4.2.1.3). Catalysed by aconitate hydratase 2 / 2-methylisocitrate dehydratase: acnB. Alternatively: Citrate <=> Isocitrate (R01324, EC 4.2.1.3). Catalysed by aconitate hydratase 2 / 2-methylisocitrate dehydratase: acnB.
Step 3: Isocitrate => 2-Oxoglutarate. Isocitrate + NADP+ <=> Oxalosuccinate + NADPH + H+ (R01899, EC 1.1.1.42). Catalysed by isocitrate dehydrogenase: FAZ90_05360. Then: Oxalosuccinate <=> 2-Oxoglutarate + CO2 (R00268, EC 1.1.1.42). Catalysed by isocitrate dehydrogenase: FAZ90_05360. Alternatively: Isocitrate + NADP+ <=> 2-Oxoglutarate + CO2 + NADPH + H+ (R00267, EC 1.1.1.42). Catalysed by isocitrate dehydrogenase: FAZ90_05360.
Step 4: 2-Oxoglutarate + Enzyme N6-(lipoyl)lysine => [Dihydrolipoyllysine-residue succinyltransferase] S-succinyldihydrolipoyllysine. 2-Oxoglutarate + Thiamin diphosphate <=> 3-Carboxy-1-hydroxypropyl-ThPP + CO2 (R00621, EC 1.2.4.2). Catalysed by 2-oxoglutarate dehydrogenase E1 component: sucA (FAZ90_04365). Then: 3-Carboxy-1-hydroxypropyl-ThPP + Enzyme N6-(lipoyl)lysine <=> [Dihydrolipoyllysine-residue succinyltransferase] S-succinyldihydrolipoyllysine + Thiamin diphosphate (R03316, EC 1.2.4.2). Catalysed by 2-oxoglutarate dehydrogenase E1 component: sucA. Alternatively: 2-Oxoglutarate + Enzyme N6-(lipoyl)lysine <=> [Dihydrolipoyllysine-residue succinyltransferase] S-succinyldihydrolipoyllysine + CO2 (R01700, EC 1.2.4.2). Catalysed by 2-oxoglutarate dehydrogenase E1 component: sucA.
Step 5: [Dihydrolipoyllysine-residue succinyltransferase] S-succinyldihydrolipoyllysine <=> Succinyl-CoA + Enzyme N6-(dihydrolipoyl)lysine. Succinyl-CoA + Enzyme N6-(dihydrolipoyl)lysine <=> CoA + [Dihydrolipoyllysine-residue succinyltransferase] S-succinyldihydrolipoyllysine (R02570, EC 2.3.1.61). Catalysed by 2-oxoglutarate dehydrogenase E2 component (dihydrolipoamide succinyltransferase): odhB (FAZ90_04370).
Step 6: Enzyme N6-(dihydrolipoyl)lysine <=> Enzyme N6-(lipoyl)lysine. Enzyme N6-(dihydrolipoyl)lysine + NAD+ <=> Enzyme N6-(lipoyl)lysine + NADH + H+ (R07618, EC 1.8.1.4). Catalysed by dihydrolipoyl dehydrogenase: FAZ90_01225, lpdA (FAZ90_02820).
Step 7: Succinyl-CoA <=> Succinate. ATP + Succinate + CoA <=> ADP + Orthophosphate + Succinyl-CoA (R00405, EC 6.2.1.5). Catalysed by succinyl-CoA synthetase alpha subunit: sucD (FAZ90_04380); succinyl-CoA synthetase beta subunit: sucC (FAZ90_04375).
Step 8: Succinate <=> Fumarate. Quinone + Succinate <=> Hydroquinone + Fumarate (R02164, EC 1.3.5.1). Catalysed by succinate dehydrogenase flavoprotein subunit: sdhA (FAZ90_04355); succinate dehydrogenase iron-sulfur subunit: FAZ90_04360; succinate dehydrogenase cytochrome b subunit: sdhC (FAZ90_04345); succinate dehydrogenase membrane anchor subunit: sdhD (FAZ90_04350); succinate dehydrogenase flavoprotein subunit: frdA (FAZ90_13715); succinate dehydrogenase iron-sulfur subunit: FAZ90_13720; succinate dehydrogenase subunit C: frdC (FAZ90_13725); succinate dehydrogenase subunit D: frdD (FAZ90_13730).
Step 9: Fumarate <=> (S)-Malate. (S)-Malate <=> Fumarate + H2O (R01082, EC 4.2.1.2). Catalysed by fumarate hydratase, class I: FAZ90_08915; fumarate hydratase, class II: FAZ90_00950.
Step 10: (S)-Malate <=> Oxaloacetate. (S)-Malate + NAD+ <=> Oxaloacetate + NADH + H+ (R00342, EC 1.1.1.37). Catalysed by malate dehydrogenase: mdh (FAZ90_13130).

Pyruvate oxidation, pyruvate => acetyl-CoA (module M00307, complete in this genome)
Step 1: Pyruvate + Thiamin diphosphate => 2-(alpha-Hydroxyethyl)thiamine diphosphate. Pyruvate + Thiamin diphosphate <=> 2-(alpha-Hydroxyethyl)thiamine diphosphate + CO2 (R00014, EC 1.2.4.1). Catalysed by pyruvate dehydrogenase E1 component: aceE (FAZ90_02810).
Step 2: 2-(alpha-Hydroxyethyl)thiamine diphosphate + Enzyme N6-(lipoyl)lysine <=> [Dihydrolipoyllysine-residue acetyltransferase] S-acetyldihydrolipoyllysine + Thiamin diphosphate (R03270, EC 1.2.4.1). Catalysed by pyruvate dehydrogenase E1 component: aceE.
Step 3: [Dihydrolipoyllysine-residue acetyltransferase] S-acetyldihydrolipoyllysine <=> Acetyl-CoA + Enzyme N6-(dihydrolipoyl)lysine. Acetyl-CoA + Enzyme N6-(dihydrolipoyl)lysine <=> CoA + [Dihydrolipoyllysine-residue acetyltransferase] S-acetyldihydrolipoyllysine (R02569, EC 2.3.1.12). Catalysed by pyruvate dehydrogenase E2 component (dihydrolipoyllysine-residue acetyltransferase): aceF (FAZ90_02815).
* Alternative to steps 1-3: Pyruvate => Acetyl-CoA. Pyruvate + CoA + NAD+ <=> Acetyl-CoA + CO2 + NADH + H+ (R00209, EC 1.2.1.104). Catalysed by pyruvate dehydrogenase E1 component: aceE; dihydrolipoyl dehydrogenase: FAZ90_01225, lpdA; pyruvate dehydrogenase E2 component (dihydrolipoyllysine-residue acetyltransferase): aceF.
Step 4: Enzyme N6-(dihydrolipoyl)lysine <=> Enzyme N6-(lipoyl)lysine. Reaction R07618 (FAZ90_01225, lpdA), as in step 6 of module M00009.

Further reactions
* Oxaloacetate => Phosphoenolpyruvate. ATP + Oxaloacetate <=> ADP + Phosphoenolpyruvate + CO2 (R00341, EC 4.1.1.49). Catalysed by phosphoenolpyruvate carboxykinase (ATP): pckA (FAZ90_14510).

Modules complete in this genome
* Citrate cycle, first carbon oxidation, oxaloacetate => 2-oxoglutarate (M00010)
* Citrate cycle, second carbon oxidation, 2-oxoglutarate => oxaloacetate (M00011)
* Gluconeogenesis, oxaloacetate => fructose-6P (M00003)
* Citrate cycle (TCA cycle, Krebs cycle) (M00009)
* Pyruvate oxidation, pyruvate => acetyl-CoA (M00307)
* Methylcitrate cycle (M00982)
